2528037.3 (emmamglass/ProbioticsAndWomensHealth): Nitrotoluene degradation
Organism: Eikenella exigua
3 reactions and 3 genes.
The model file names no subsystems; reactions are grouped by the subsystem or pathway that their identifiers have in BiGG, VMH, KEGG or MetaCyc, so a group may be only a fragment of its pathway.
Identifiers like mrs:Murru_2698 are KEGG genes, often of other species, which seem to stand in for this genome's matching genes.

1. rxn07804 (rxn07804_c), EC 1.-.-.-
   Trinitrotoluene + 2 NADPH + 2 H+ ⇌ 4-Hydroxylamino-2,6-dinitrotoluene + H2O + 2 NADP  (cytosol)
   Genes: mrs:Murru_2698 or clac:EG342_16795 or dde:Dde_0086

2. rxn07807 (rxn07807_c), EC 1.-.-.-
   2 NADH + 2 H+ + Trinitrotoluene ⇌ H2O + 2 NAD + 4-Hydroxylamino-2,6-dinitrotoluene  (cytosol)
   Genes: mrs:Murru_2698 or clac:EG342_16795 or dde:Dde_0086

3. rxn07832 (rxn07832_c), EC 1.-.-.-
   2 NADH + 2 H+ + Trinitrotoluene ⇌ 2-Hydroxylamino-4,6-dinitrotoluene + H2O + 2 NAD  (cytosol)
   Genes: mrs:Murru_2698 or clac:EG342_16795 or dde:Dde_0086

Genes: mrs:Murru_2698, clac:EG342_16795, dde:Dde_0086